Pathway: Chloroalkane and chloroalkene degradation - Alpha proteobacterium HIMB5
KEGG pathway apm00625
Organism: Alpha proteobacterium HIMB5 (Prokaryotes > Bacteria > Alphaproteobacteria > unclassified Pelagibacteraceae)
The steps and any description are KEGG's general ones. This genome's genes are matched to them by orthology.
Only part of this genome's gene assignments is listed here.
Class: Metabolism > Xenobiotics biodegradation and metabolism

[Reactions]
Chloroacetaldehyde => Chloroacetic acid. Chloroacetaldehyde + NAD+ + H2O <=> Chloroacetic acid + NADH + H+ (R05286, EC 1.2.1.3). Catalysed by aldehyde dehydrogenase (NAD+): HIMB5_00009680.
Chloroacetic acid => Glycolate. Chloroacetic acid + H2O <=> Glycolate + Hydrochloric acid (R05287, EC 3.8.1.2). Catalysed by 2-haloacid dehalogenase: HIMB5_00001140, HIMB5_00009820.
trans-3-Chloroallyl aldehyde => trans-3-Chloroacrylic acid. trans-3-Chloroallyl aldehyde + H2O <=> trans-3-Chloroacrylic acid + 2 H+ (R05237, EC 1.2.1.3). Catalysed by aldehyde dehydrogenase (NAD+): HIMB5_00009680.
cis-3-Chloroallyl aldehyde => cis-3-Chloroacrylic acid. cis-3-Chloroallyl aldehyde + H2O <=> cis-3-Chloroacrylic acid + 2 H+ (R05238, EC 1.2.1.3). Catalysed by aldehyde dehydrogenase (NAD+): HIMB5_00009680.
